UDP-N-acetyl-alpha-D-glucosamine biosynthesis in Carpediemonas membranifera

Class: Nucleotide-sugar biosynthesis. Proteins placed by automatic annotation (unreviewed entries).

Sub-pathway: N-acetyl-alpha-D-glucosamine 1-phosphate from alpha-D-glucosamine 6-phosphate (route I)
Step 1 of 2: glucosamine-phosphate N-acetyltransferase (EC 2.3.1.4). Genes: J8273_5362 (A0A8J6B3V2), J8273_1416 (A0A8J6E215)
  D-glucosamine 6-phosphate + acetyl-CoA = N-acetyl-D-glucosamine 6-phosphate + CoA + H(+) [RHEA:10292]
